One subsystem of Path2Models BMID000000140482, a genome-scale metabolic model of Rickettsia slovaca (strain 13-B): 5 reactions and 3 genes.
The model assigns no subsystems; reactions are grouped by the KEGG pathway of their KEGG reaction, so a group may be only a fragment of its pathway. Arrows are two-way because the pipeline did not curate directions.

- H2O + 1D-myo-inositol 3-phosphate(2-) ⇌ myo-inositol + phosphate in the intracellular. 1D-myo-Inositol 3-phosphate phosphohydrolase (EC 3.1.3.25), encoded by RSL_RS01700 [Rsl_383].
- H(+) + dTDP-4-dehydro-6-deoxy-L-mannose(2-) + NADPH ⇌ NADP(+) + dTDP-6-deoxy-beta-L-mannose in the intracellular. dTDP-6-deoxy-L-talose:NADP+ 4-oxidoreductase (EC 1.1.1.133, 1.1.1.134), encoded by RSL_RS02375 [Rsl_536] or MetaCyc_GJCO_456_MONOMER.
- dTDP-4-dehydro-6-deoxy-L-mannose(2-) ⇌ dTDP-4-dehydro-6-deoxy-alpha-D-glucose in the intracellular. dTDP-4-dehydro-6-deoxy-D-glucose 3,5-epimerase (EC 5.1.3.13), no gene assigned.
- H2O + dTDP-4-dehydro-6-deoxy-alpha-D-glucose ⇌ dTDP-alpha-D-glucose in the intracellular. dTDPglucose 4,6-hydro-lyase (EC 4.2.1.46), no gene assigned.
- H(+) + diphosphate(3-) + dTDP-alpha-D-glucose ⇌ H(+) + dTTP(3-) + alpha-D-glucose 1-phosphate(2-) in the intracellular. dTTP:alpha-D-glucose-1-phosphate thymidylyltransferase (EC 2.7.7.24, 2.7.7.33), no gene assigned.

Genes: RSL_RS01700, RSL_RS02375, MetaCyc_GJCO_456_MONOMER

Subsystem: Streptomycin biosynthesis